A KEGG organism pathway
Organism: Haliotis rubra (blacklip abalone) (Eukaryotes > Animals > other Protostomes > Mollusks)
The steps and any description are KEGG's general ones. This genome's genes are matched to them by orthology.

Reaction sequence 1:
Step 1: D-Galactose <=> alpha-D-Galactose (R10619, EC 5.1.3.3). Catalysed by aldose 1-epimerase: 124279307, 124279353, 124279358, 124273680, 124273714, 124273715, 124273719.
Step 2: alpha-D-Galactose => alpha-D-Galactose 1-phosphate. ATP + alpha-D-Galactose <=> ADP + alpha-D-Galactose 1-phosphate (R01092, EC 2.7.1.6). Catalysed by galactokinase: 124273353.
Step 3: alpha-D-Galactose 1-phosphate + UDP-glucose <=> UDP-alpha-D-galactose + D-Glucose 1-phosphate. UDP-glucose + alpha-D-Galactose 1-phosphate <=> D-Glucose 1-phosphate + UDP-alpha-D-galactose (R00955, EC 2.7.7.12). Catalysed by UDPglucose--hexose-1-phosphate uridylyltransferase: 124253384.
Step 4: UDP-alpha-D-galactose <=> UDP-glucose. UDP-glucose <=> UDP-alpha-D-galactose (R00291, EC 5.1.3.2). Catalysed by UDP-glucose 4-epimerase: 124254931, 124254933, 124254937.

Further reactions:
- D-Galactose <=> Galactitol. D-Galactose + NADH + H+ <=> Galactitol + NAD+ (R01093, EC 1.1.1.21). Catalysed by aldehyde reductase: 124264635, 124256117, 124256119, 124267536, 124267537, 124267538, 124268709, 124258499, 124259165, 124259169.
- D-Tagatose 6-phosphate <=> D-Tagatose 1,6-bisphosphate. D-Tagatose 6-phosphate + ATP <=> D-Tagatose 1,6-bisphosphate + ADP (R03236, EC 2.7.1.11). Catalysed by 6-phosphofructokinase 1: 124286333.
- D-Tagatose 6-phosphate <=> D-Tagatose 1,6-bisphosphate. CTP + D-Tagatose 6-phosphate <=> CDP + D-Tagatose 1,6-bisphosphate (R03237, EC 2.7.1.11). Catalysed by 6-phosphofructokinase 1: 124286333.
- D-Tagatose 6-phosphate <=> D-Tagatose 1,6-bisphosphate. UTP + D-Tagatose 6-phosphate <=> UDP + D-Tagatose 1,6-bisphosphate (R03238, EC 2.7.1.11). Catalysed by 6-phosphofructokinase 1: 124286333.
- D-Tagatose 6-phosphate <=> D-Tagatose 1,6-bisphosphate. ITP + D-Tagatose 6-phosphate <=> IDP + D-Tagatose 1,6-bisphosphate (R03239, EC 2.7.1.11). Catalysed by 6-phosphofructokinase 1: 124286333.
- D-Galactose <=> Galactitol. D-Galactose + NADPH + H+ <=> Galactitol + NADP+ (R01095, EC 1.1.1.21). Catalysed by aldehyde reductase: 124264635, 124256117, 124256119, 124267536, 124267537, 124267538, 124268709, 124258499, 124259165, 124259169.
- UDP-alpha-D-galactose => Lactose. UDP-alpha-D-galactose + D-Glucose <=> UDP + Lactose (R00503, EC 2.4.1.22). Catalysed by beta-1,4-galactosyltransferase 1: 124256641, 124269486.
- Lactose => alpha-D-Glucose + D-Galactose. Lactose + H2O <=> alpha-D-Glucose + D-Galactose (R01678, EC 3.2.1.108, 3.2.1.23). Catalysed by lactase-phlorizin hydrolase: 124266902, 124256256, 124256662, 124256664; beta-galactosidase: 124278146, 124273131, 124273148.
- alpha-D-Glucose <=> alpha-D-Glucose 6-phosphate. ATP + alpha-D-Glucose <=> ADP + alpha-D-Glucose 6-phosphate (R01786, EC 2.7.1.1). Catalysed by hexokinase: 124282796, 124274593, 124274594.
- alpha-D-Glucose 6-phosphate <=> alpha-D-Glucose. alpha-D-Glucose 6-phosphate + H2O <=> alpha-D-Glucose + Orthophosphate (R01788, EC 3.1.3.9). Catalysed by glucose-6-phosphatase: 124272471.
- Sucrose => D-Glucose + D-Fructose. Sucrose + H2O <=> D-Fructose + D-Glucose (R00801, EC 3.2.1.10, 3.2.1.20, 3.2.1.48). Catalysed by alpha-glucosidase: 124273059; sucrase-isomaltase: 124261832; maltase-glucoamylase: 124254995; lysosomal alpha-glucosidase: 124263883, 124264441, 124264445, 124279226, 124290212, 124279590, 124268588.
- D-Glucose 1-phosphate <=> UDP-glucose. UTP + D-Glucose 1-phosphate <=> Diphosphate + UDP-glucose (R00289, EC 2.7.7.9). Catalysed by UTP--glucose-1-phosphate uridylyltransferase: 124285386.
- D-Glucose 1-phosphate <=> alpha-D-Glucose 6-phosphate (R00959, EC 5.4.2.2). Catalysed by phosphoglucomutase: 124261968; phosphoglucomutase / phosphopentomutase: 124271916.

Compounds on the reference map, across all species:
UDP-glucose; D-Glucose; UDP-alpha-D-galactose; D-Fructose 6-phosphate; Sucrose; D-Fructose; D-Glucose 1-phosphate; Glycerone phosphate; Glycerol; D-Glyceraldehyde 3-phosphate; D-Galactose; myo-Inositol; D-Mannose; Lactose; alpha-D-Glucose; alpha-D-Galactose 1-phosphate; Raffinose; D-Glyceraldehyde; alpha-D-Glucose 6-phosphate; D-Sorbitol; D-Tagatose; D-Galactonate; alpha-D-Galactose; D-Tagatose 6-phosphate; D-Galactose 6-phosphate; N-Acetyl-D-galactosamine; 2-Dehydro-3-deoxy-D-galactonate; alpha-D-Galactosyl-(1->3)-1D-myo-inositol; 2-Dehydro-3-deoxy-6-phospho-D-galactonate; Stachyose; Galactitol; D-Galactosamine; D-Galactono-1,5-lactone; D-Galactono-1,4-lactone; UDP-alpha-D-galactofuranose; D-Tagatose 1,6-bisphosphate; Lactose 6'-phosphate; Melibiitol; Epimelibiose; 3-beta-D-Galactosyl-sn-glycerol; Melibiose; D-Gal alpha 1->6D-Gal alpha 1->6D-Glucose; Galactan; Galactitol 1-phosphate; N-Acetyl-D-galactosamine 6-phosphate; D-Galactosamine 6-phosphate

The pathway described above: Galactose metabolism - Haliotis rubra (blacklip abalone)
KEGG pathway hrj00052
Class: Metabolism > Carbohydrate metabolism

Modules complete in this genome:
- Galactose degradation, Leloir pathway, galactose => alpha-D-glucose-1P (M00632)
- UDP-Gal biosynthesis, Gal => UDP-Gal (M00554)

Related pathways:
- Glycolysis / Gluconeogenesis; Pentose phosphate pathway; Pentose and glucuronate interconversions; Fructose and mannose metabolism; Amino sugar and nucleotide sugar metabolism
